Pyridoxal 5'-phosphate biosynthesis in Heterodermia speciosa

Class: Cofactor biosynthesis. Proteins placed by automatic annotation (unreviewed entries).

Member: pyridoxal 5'-phosphate synthase (glutamine hydrolyzing) (EC 4.3.3.6). Genes: SNZ1 (HETSPECPRED_010475, A0A8H3G4Z8)
  aldehydo-D-ribose 5-phosphate + D-glyceraldehyde 3-phosphate + L-glutamine = pyridoxal 5'-phosphate + L-glutamate + phosphate + 3 H2O + H(+) [RHEA:31507]
